One subsystem of EMBL GEMs Hydrogenibacillus schlegelii MA 48, a genome-scale metabolic model of Hydrogenibacillus schlegelii MA 48: 4 reactions and 2 genes.
The model file names no subsystems; reactions are grouped by the subsystem or pathway that their identifiers have in BiGG, VMH, KEGG or MetaCyc, so a group may be only a fragment of its pathway.

1. Fatty acid biosynthesis (n-C14:0)
   Dodecanoyl-ACP (n-C12:0ACP) + 3 H+ + Malonyl-[acyl-carrier protein] + 2 NADPH → Acyl carrier protein + CO2 + H2O + Myristoyl-ACP (n-C14:0ACP) + 2 NADP+  (cytosol)

2. B-ketoacyl synthetase (octadecanoate), EC 2.3.1.41
   Acetyl-CoA + 23 H+ + 8 Malonyl-CoA + 16 NADPH → 8 CO2 + 9 CoA + 7 H2O + 16 NADP+ + Octadecanoate (n-C18:0)  (cytosol)
   Genes: WP_066199918.1 and WP_066199932.1

3. B-ketoacyl synthetase (n-C18:1)
   Acetyl-CoA + 22 H+ + 8 Malonyl-CoA + 15 NADPH → 8 CO2 + 9 CoA + 7 H2O + 15 NADP+ + Octadecenoate (n-C18:1)  (cytosol)
   Genes: WP_066199918.1 and WP_066199932.1

4. B-ketoacyl synthetase (n-C16:1)
   Acetyl-CoA + 19 H+ + 7 Malonyl-CoA + 13 NADPH → 7 CO2 + 8 CoA + 6 H2O + Hexadecenoate (n-C16:1) + 13 NADP+  (cytosol)
   Genes: WP_066199918.1 and WP_066199932.1

Subsystem: Fatty acid synthesis